One subsystem of Roseitalea-porphyridii (paromita98/RECONSTRUCTION-OF-GENOME-SCALE-METABOLIC-MODEL), a genome-scale metabolic model of Roseitalea porphyridii: 10 reactions and 3 genes.

1. ATP:sulfate adenylyltransferase, EC 2.7.7.4
   ATP + Sulfate <=> PPi + APS  (cytosol)
   Genes: NZ_CP036532_1_1078015_1078902 and NZ_CP036532_1_1078905_1080290

2. ATP:adenylylsulfate 3'-phosphotransferase, EC 2.7.1.25
   ATP + APS => H+ + ADP + 3-phosphoadenylylsulfate  (cytosol)
   Genes: NZ_CP036532_1_1078914_1080806

3. 3'-Phospho-5'-adenylyl sulfate 3'-phosphohydrolase, EC 3.1.3.7
   H2O + 3-phosphoadenylylsulfate => Phosphate + APS  (cytosol)

4. adenosine 3',5'-bisphosphate,sulfite:oxidized-thioredoxin oxidoreductase (3'-phosphoadenosine-5'-phosphosulfate -forming), EC 1.8.4.8
   3-phosphoadenylylsulfate + trdrd => H+ + Adenosine 3-5-bisphosphate + Sulfite + trdox  (cytosol)

5. Adenosine 3',5'-bisphosphate 3'-phosphohydrolase, EC 3.1.3.7
   H2O + Adenosine 3-5-bisphosphate => Phosphate + AMP  (cytosol)

6. hydrogen-sulfide:NADP+ oxidoreductase, EC 1.8.1.2
   3 H+ + 3 NADPH + Sulfite => 3 H2O + 3 NADP + H2S  (cytosol)

7. phosphoadenylyl-sulfate reductase (glutaredoxin), EC 1.8.4.8
   3-phosphoadenylylsulfate + glutaredoxin (reduced) => H+ + Adenosine 3-5-bisphosphate + Sulfite + glutaredoxin (oxidized)  (cytosol)

8. Hydrogen selenide:NADP+ oxidoreductase, EC 1.8.1.2
   3 H2O + 4 NADP + Selenide <=> 2 H+ + 4 NADPH + Selenite  (cytosol)

9. ATP:selenate adenylyltransferase, EC 2.7.7.4
   ATP + Selenate => PPi + H+ + Adenylylselenate  (cytosol)
   Genes: NZ_CP036532_1_1078015_1078902 and NZ_CP036532_1_1078905_1080290

10. ATP:adenylylsulfate 3'-phosphotransferase, EC 2.7.1.25
   ATP + Adenylylselenate => H+ + ADP + 3'-Phosphoadenylylselenate  (cytosol)
   Genes: NZ_CP036532_1_1078914_1080806

Genes: NZ_CP036532_1_1078914_1080806, NZ_CP036532_1_1078015_1078902, NZ_CP036532_1_1078905_1080290

Subsystem: SO4ASSIM-PWY2